DNA replication in Aaosphaeria arxii CBS 175.79

Class: Genetic information processing. Proteins placed by automatic annotation (unreviewed entries).

Member: ribonucleoside-diphosphate reductase (EC 1.17.4.1). Genes: BU24DRAFT_491156 (A0A6A5XXU9)
  a 2'-deoxyribonucleoside 5'-diphosphate + [thioredoxin]-disulfide + H2O = a ribonucleoside 5'-diphosphate + [thioredoxin]-dithiol [RHEA:23252]
